ROS detoxification in Helicobacter pullorum MIT 98 5489
Subsystem of AGORA2 Helicobacter pullorum MIT 98 5489, a genome-scale metabolic model of Helicobacter pullorum MIT 98 5489, version 2.01. It holds 3 reactions and 6 genes.
Reactions are grouped by the subsystem they have in other AGORA2 strains.

reaction | equation | compartment | EC | gene rule | PMID
Superoxide Dismutase | 2 H+ + 2 superoxide => Hydrogen peroxide + O2 | cytoplasm | 1.15.1.1 | 537972.5.peg.1289 or 537972.5.peg.1853 | -
hydrogen peroxide reductase (thioredoxin) | Hydrogen peroxide + Reduced thioredoxin => 2 H2O + Oxidized thioredoxin | cytoplasm | 1.11.1.7 | 537972.5.peg.817 or 537972.5.peg.871 | -
Hydrogen-Peroxide:Hydrogen-Peroxide Oxidoreductase Ec:1.11.1.6 | 2 Hydrogen peroxide => 2 H2O + O2 | cytoplasm | 1.11.1.6 | 537972.5.peg.1066 or 537972.5.peg.1169 | -